Lipoprotein biosynthesis (signal peptide cleavage) in Idiomarina loihiensis L2TR

Class: Protein modification. Proteins placed by automatic annotation (unreviewed entries).

Other members. Genes: lspA (IL1241, Q5QUL4), lspA (IL0633, Q5QX24), lspA (IL1127, Q5QZR5), lspA (IL1635, Q5R0W0)
